Pathway: Tyrosine metabolism - Pseudoalteromonas distincta
KEGG pathway pdv00350
Organism: Pseudoalteromonas distincta (Prokaryotes > Bacteria > other Gammaproteobacteria > Pseudoalteromonas)
Projected from a reference pathway through KEGG orthologs, so not all of it need apply to this organism.
Class: Metabolism > Amino acid metabolism

[Tyrosine degradation, tyrosine => homogentisate (module M00044, partly present)]
(1) L-Tyrosine <=> 3-(4-Hydroxyphenyl)pyruvate. L-Tyrosine + 2-Oxoglutarate <=> 3-(4-Hydroxyphenyl)pyruvate + L-Glutamate (R00734, EC 2.6.1.1, 2.6.1.9). Catalysed by aspartate aminotransferase: FFU37_10455; histidinol-phosphate aminotransferase: hisC (FFU37_16990).
(2) 3-(4-Hydroxyphenyl)pyruvate => Homogentisate. 3-(4-Hydroxyphenyl)pyruvate + Oxygen <=> Homogentisate + CO2 (R02521, EC 1.13.11.27). Catalysed by 4-hydroxyphenylpyruvate dioxygenase: hppD (FFU37_10750).
(3) Homogentisate => 4-Maleylacetoacetate. Homogentisate + Oxygen <=> 4-Maleylacetoacetate (R02519, EC 1.13.11.5). Catalysed by homogentisate 1,2-dioxygenase: FFU37_19645.
(4) 4-Maleylacetoacetate <=> 4-Fumarylacetoacetate (R03181, EC 5.2.1.2). Catalysed by maleylacetoacetate isomerase: maiA (FFU37_19640).
(5) 4-Fumarylacetoacetate => Acetoacetate + Fumarate. Acetoacetate + Fumarate <=> 4-Fumarylacetoacetate + H2O (R01364, EC 3.7.1.2). Catalysed by fumarylacetoacetase: fahA (FFU37_10755).

[Further reactions]
- 5-Carboxymethyl-2-hydroxymuconate <=> 5-Carboxy-2-oxohept-3-enedioate (R04379, EC 5.3.3.10). Catalysed by 5-carboxymethyl-2-hydroxymuconate isomerase: FFU37_13645.
- Succinate semialdehyde => Succinate. Succinate semialdehyde + NAD+ + H2O <=> Succinate + NADH + H+ (R00713, EC 1.2.1.16). Catalysed by succinate-semialdehyde dehydrogenase / glutarate-semialdehyde dehydrogenase: FFU37_00890, FFU37_02210.
- Succinate semialdehyde => Succinate. Succinate semialdehyde + NADP+ + H2O <=> Succinate + NADPH + H+ (R00714, EC 1.2.1.16, 1.2.1.79). Catalysed by succinate-semialdehyde dehydrogenase / glutarate-semialdehyde dehydrogenase: FFU37_00890, FFU37_02210.
- 3,4-Dihydroxyphenylethyleneglycol <=> 3,4-Dihydroxymandelaldehyde. 3,4-Dihydroxyphenylethyleneglycol + NAD+ <=> 3,4-Dihydroxymandelaldehyde + NADH + H+ (R04880, EC 1.1.1.1). Catalysed by S-(hydroxymethyl)glutathione dehydrogenase / alcohol dehydrogenase: FFU37_06065; alcohol dehydrogenase, propanol-preferring: adhP (FFU37_17095).
